Citric Acid Cycle in Nocardia transvalensis NBRC 15921
Subsystem of EMBL GEMs Nocardia transvalensis NBRC 15921, a genome-scale metabolic model of Nocardia transvalensis NBRC 15921. It holds 13 reactions and 20 genes.
The model file names no subsystems; reactions are grouped by the subsystem or pathway that their identifiers have in BiGG, VMH, KEGG or MetaCyc, so a group may be only a fragment of its pathway.

1. Fumarate reductase (FRD3), EC 1.3.99.1
   2-Demethylmenaquinol 8 + Fumarate -> 2-Demethylmenaquinone 8 + Succinate  (cytosol)
   Genes: (WP_040744135.1 and WP_040746229.1 and WP_051161073.1 and WP_085995628.1) or (WP_040744137.1 and WP_040746229.1 and WP_051161073.1 and WP_085995628.1) or (WP_040746227.1 and WP_040746229.1 and WP_051161073.1 and WP_085995628.1)

2. Succinyl-CoA synthetase (ADP-forming) (SUCOAS), EC 6.2.1.5
   ATP + CoA + Succinate <-> ADP + Phosphate + Succinyl-CoA  (cytosol)
   Genes: WP_040750680.1 and WP_040750681.1

3. Fumarase (FUM), EC 4.2.1.2
   Fumarate + H2O <-> L-Malate  (cytosol)
   Genes: WP_040748540.1 or WP_040750435.1

4. Malate dehydrogenase (MDH), EC 1.1.1.37
   L-Malate + NAD+ <-> H+ + NADH + Oxaloacetate  (cytosol)
   Genes: WP_040748811.1

5. Citrate synthase (CS), EC 2.3.3.3
   Acetyl-CoA + H2O + Oxaloacetate -> Citrate + CoA + H+  (cytosol)
   Genes: WP_040745497.1 or WP_040752383.1 or WP_083905129.1

6. Aconitase (ACONT), EC 4.2.1.3
   Citrate <-> Isocitrate  (cytosol)
   Genes: WP_040750819.1

7. Isocitrate dehydrogenase (NADP) (ICDHyr), EC 1.1.1.42
   Isocitrate + NADP+ <-> 2-Oxoglutarate + CO2 + NADPH  (cytosol)
   Genes: WP_040746161.1

8. 2 oxoglutarate decarboxylase (OXGDC), EC 4.1.1.71
   2-Oxoglutarate + H+ -> CO2 + Succinic semialdehyde  (cytosol)
   Genes: WP_083905628.1

9. Citrate lyase (CITL), EC 4.1.3.6
   Citrate -> Acetate + Oxaloacetate  (cytosol)
   Genes: WP_040750753.1

10. Malate dehydrogenase (ubiquinone 8 as acceptor) (MDH2)
   L-Malate + Ubiquinone-8 -> Oxaloacetate + Ubiquinol-8  (cytosol)
   Genes: WP_040749579.1

11. Malate dehydrogenase (menaquinone 8 as acceptor) (MDH3)
   L-Malate + Menaquinone 8 -> Menaquinol 8 + Oxaloacetate  (cytosol)
   Genes: WP_040749579.1

12. Fumarate reductase (FRD2)
   Fumarate + Menaquinol 8 -> Menaquinone 8 + Succinate  (cytosol)
   Genes: (WP_040744135.1 and WP_040746229.1 and WP_051161073.1 and WP_085995628.1) or (WP_040744137.1 and WP_040746229.1 and WP_051161073.1 and WP_085995628.1) or (WP_040746227.1 and WP_040746229.1 and WP_051161073.1 and WP_085995628.1)

13. Succinate dehydrogenase (SUCD1), EC 1.3.5.1
   FADH2 + Fumarate -> FAD + Succinate  (cytosol)
   Genes: WP_040752021.1 or (WP_040744135.1 and WP_040746229.1 and WP_051161073.1 and WP_085995628.1) or (WP_040744137.1 and WP_040746229.1 and WP_051161073.1 and WP_085995628.1) or (WP_040746227.1 and WP_040746229.1 and WP_051161073.1 and WP_085995628.1)